# Teichoic acid biosynthesis - Nosocomiicoccus massiliensis
KEGG pathway nmy00552
Organism: Nosocomiicoccus massiliensis (Prokaryotes > Bacteria > Bacilli > Nosocomiicoccus)
Genes are placed on KEGG's reference pathway by orthology. The organism may not use every step.
Class: Metabolism > Glycan biosynthesis and metabolism

Teichoic acids (TAs) are a class of cell surface glycopolymers found in the cell wall of Gram-positive bacteria. They are anionic polymers consisting of glycerol phosphate (GroP) or ribitol phosphate (RboP) repeat units linked by phosphodiester bonds. There are two types of teichoic acids: wall teichoic acid (WTA), which is attached to peptidoglycan by a disaccharide linkage unit, and lipoteichoic acid (LTA), which is attached to the plasma membrane by the Glc-DAG anchor. The repat units of both WTA and LTA may further be modified by glycosyl residues and/or D-alanine esters, generating structural variations.

Reactions:
- di-trans,poly-cis-Undecaprenyl diphosphate => di-trans,poly-cis-Undecaprenyl phosphate. di-trans,poly-cis-Undecaprenyl diphosphate + H2O <=> di-trans,poly-cis-Undecaprenyl phosphate + Orthophosphate (R05627, EC 3.6.1.27). Catalysed by undecaprenyl-diphosphatase: CJ229_008415.
- UDP-N-acetyl-D-glucosamine + di-trans,poly-cis-Undecaprenyl phosphate => N-Acetyl-alpha-D-glucosaminyl-diphospho-ditrans,octacis-undecaprenol. UDP-N-acetyl-D-glucosamine + di-trans,poly-cis-Undecaprenyl phosphate <=> N-Acetyl-alpha-D-glucosaminyl-diphospho-ditrans,octacis-undecaprenol + UMP (R12859, EC 2.7.8.33). Catalysed by UDP-GlcNAc:undecaprenyl-phosphate/decaprenyl-phosphate GlcNAc-1-phosphate transferase: CJ229_007735.
- N-Acetyl-alpha-D-glucosaminyl-diphospho-ditrans,octacis-undecaprenol + UDP-N-acetyl-D-mannosamine => N-Acetyl-beta-D-mannosaminyl-(1->4)-N-acetyl-alpha-D-glucosaminyl-diphospho-ditrans,octacis-undecaprenol. UDP-N-acetyl-D-mannosamine + N-Acetyl-alpha-D-glucosaminyl-diphospho-ditrans,octacis-undecaprenol <=> N-Acetyl-beta-D-mannosaminyl-(1->4)-N-acetyl-alpha-D-glucosaminyl-diphospho-ditrans,octacis-undecaprenol + UDP (R06129, EC 2.4.1.187). Catalysed by N-acetylglucosaminyldiphosphoundecaprenol N-acetyl-beta-D-mannosaminyltransferase: CJ229_008625.
- N-Acetyl-beta-D-mannosaminyl-(1->4)-N-acetyl-alpha-D-glucosaminyl-diphospho-ditrans,octacis-undecaprenol + CDP-glycerol => 4-O-[(2R)-1-Glycerophospho]-N-acetyl-beta-D-mannosaminyl-(1->4)-N-acetyl-alpha-D-glucosaminyl-diphospho-ditrans,octacis-undecaprenol. CDP-glycerol + N-Acetyl-beta-D-mannosaminyl-(1->4)-N-acetyl-alpha-D-glucosaminyl-diphospho-ditrans,octacis-undecaprenol <=> CMP + 4-O-[(2R)-1-Glycerophospho]-N-acetyl-beta-D-mannosaminyl-(1->4)-N-acetyl-alpha-D-glucosaminyl-diphospho-ditrans,octacis-undecaprenol (R12860, EC 2.7.8.44). Catalysed by teichoic acid glycerol-phosphate primase: CJ229_008655.
- CDP-ribitol + Und-PP-GlcNAc-ManNAc-GroP-RboP => PolyRboP-WTA. n CDP-ribitol + Und-PP-GlcNAc-ManNAc-GroP-RboP <=> n CMP + PolyRboP-WTA (R12865, EC 2.7.8.47). Catalysed by CDP-ribitol ribitolphosphotransferase / teichoic acid ribitol-phosphate polymerase: CJ229_008685.
- (GlcNAc)1 (Gro)2 (ManNAc)1 (P)2 (PP-Und)1 + CDP-ribitol => (GlcNAc)1 (Gro)2 (ManNAc)1 (Rib-ol)1 (*)1 (P)3 (PP-Und)1. n CDP-ribitol + G13172 <=> n CMP + G13173 (R12869, EC 2.7.8.14). Catalysed by CDP-ribitol ribitolphosphotransferase / teichoic acid ribitol-phosphate polymerase: CJ229_008685.
- (GlcNAc)1 (Gro)2 (ManNAc)1 (Rib-ol)1 (*)1 (P)3 (PP-Und)1 + UDP-N-acetyl-D-glucosamine => (GlcNAc)2 (Gro)2 (ManNAc)1 (Rib-ol)1 (*)1 (P)3 (PP-Und)1. n UDP-N-acetyl-D-glucosamine + G13173 <=> n UDP + G13178 (R12874, EC 2.4.1.-). Catalysed by poly(ribitiol-phosphate) beta-1,3-N-acetylglucosaminyltransferase: CJ229_008680.
- UDP-N-acetyl-alpha-D-glucosamine => UDP-2-acetamido-4-dehydro-2,6-dideoxyglucose. UDP-N-acetyl-alpha-D-glucosamine <=> UDP-2-acetamido-4-dehydro-2,6-dideoxyglucose + H2O (R10266, EC 4.2.1.135). Catalysed by UDP-N-acetylglucosamine 4,6-dehydratase: CJ229_005145.

Other genes on the map:
- CJ229_005090: LCP family protein [K01005; EC 2.7.8.-]
- CJ229_007900: LCP family protein [K01005; EC 2.7.8.-]
- CJ229_008650: LCP family protein [K01005; EC 2.7.8.-]
